Pathway: Glycerophospholipid metabolism - Danaus plexippus (monarch butterfly)
KEGG pathway dpl00564
Organism: Danaus plexippus (monarch butterfly) (Eukaryotes > Animals > Insects > Lepidoptera)
Genes are placed on KEGG's reference pathway by orthology. The organism may not use every step.
Class: Metabolism > Lipid metabolism

## Phosphatidylethanolamine (PE) biosynthesis, ethanolamine => PE (module M00092, complete in this genome)
1) Ethanolamine => Ethanolamine phosphate. ATP + Ethanolamine <=> ADP + Ethanolamine phosphate (R01468, EC 2.7.1.82). Catalysed by ethanolamine kinase: KGM_211979.
2) Ethanolamine phosphate => CDP-ethanolamine. CTP + Ethanolamine phosphate <=> Diphosphate + CDP-ethanolamine (R02038, EC 2.7.7.14). Catalysed by ethanolamine-phosphate cytidylyltransferase: KGM_213532.
3) CDP-ethanolamine => Phosphatidylethanolamine. CDP-ethanolamine + 1,2-Diacyl-sn-glycerol <=> CMP + Phosphatidylethanolamine (R02057, EC 2.7.8.1). Catalysed by ethanolaminephosphotransferase: KGM_208554, KGM_209876, KGM_213427; choline/ethanolamine phosphotransferase: KGM_215958.

## Phosphatidylcholine (PC) biosynthesis, choline => PC (module M00090, partly present)
1) Choline => Choline phosphate. Reaction R01021. No gene is listed for this step.
2) Choline phosphate => CDP-choline. CTP + Choline phosphate <=> Diphosphate + CDP-choline (R01890, EC 2.7.7.15). Catalysed by choline-phosphate cytidylyltransferase: KGM_208716.
3) CDP-choline => Phosphatidylcholine. CDP-choline + 1,2-Diacyl-sn-glycerol <=> CMP + Phosphatidylcholine (R01321, EC 2.7.8.2). Catalysed by choline/ethanolamine phosphotransferase: KGM_215958.

## Phosphatidylethanolamine (PE) biosynthesis, PA => PS => PE (module M00093, partly present)
1) Phosphatidate => CDP-diacylglycerol. CTP + Phosphatidate <=> Diphosphate + CDP-diacylglycerol (R01799, EC 2.7.7.41). Catalysed by phosphatidate cytidylyltransferase: KGM_210056.
2) CDP-diacylglycerol => Phosphatidylserine. Reaction R01800. No gene is listed for this step.
3) Phosphatidylserine => Phosphatidylethanolamine. Phosphatidylserine <=> Phosphatidylethanolamine + CO2 (R02055, EC 4.1.1.65). Catalysed by phosphatidylserine decarboxylase: KGM_208092.

## Further reactions
- Choline => Acetylcholine. Acetyl-CoA + Choline <=> CoA + Acetylcholine (R01023, EC 2.3.1.6). Catalysed by choline O-acetyltransferase: KGM_210548.
- Acetylcholine => Choline. Acetylcholine + H2O <=> Choline + Acetate (R01026, EC 3.1.1.7). Catalysed by acetylcholinesterase: KGM_202180, KGM_202609.
- Phosphatidylcholine => Phosphatidate. Phosphatidylcholine + H2O <=> Phosphatidate + Choline (R01310, EC 3.1.4.4). Catalysed by phospholipase D3/4: KGM_205271.
- Phosphatidate => 1,2-Diacyl-sn-glycerol. Phosphatidate + H2O <=> 1,2-Diacyl-sn-glycerol + Orthophosphate (R02239, EC 3.1.3.4). Catalysed by phospholipid phosphatase: KGM_200764, KGM_204644, KGM_204645, KGM_204646, KGM_214346, KGM_214348, KGM_214349; phosphatidate phosphatase LPIN: KGM_201743; diacylglycerol diphosphate phosphatase / phosphatidate phosphatase: KGM_215102.
- 1,2-Diacyl-sn-glycerol => Phosphatidate. ATP + 1,2-Diacyl-sn-glycerol <=> ADP + Phosphatidate (R02240, EC 2.7.1.107). Catalysed by diacylglycerol kinase (ATP): KGM_201826A, KGM_201826B, KGM_204109, KGM_204336, KGM_207466B.
- Phosphatidylcholine => 1-Acyl-sn-glycero-3-phosphocholine. Phosphatidylcholine + H2O <=> 1-Acyl-sn-glycero-3-phosphocholine + Fatty acid (R01315, EC 3.1.1.4). Catalysed by secretory phospholipase A2: KGM_204125, KGM_207005, KGM_213368, KGM_216044; phospholipase B1, membrane-associated: KGM_210216; calcium-independent phospholipase A2: KGM_201937.
- 1-Acyl-sn-glycero-3-phosphocholine => Phosphatidylcholine. Acyl-CoA + 1-Acyl-sn-glycero-3-phosphocholine <=> CoA + Phosphatidylcholine (R01318, EC 2.3.1.23). Catalysed by lysophosphatidylcholine acyltransferase / lyso-PAF acetyltransferase: KGM_210321; lysophospholipid acyltransferase 5: KGM_212571.
- 1-Acyl-sn-glycero-3-phosphocholine => sn-Glycero-3-phosphocholine. 1-Acyl-sn-glycero-3-phosphocholine + H2O <=> sn-Glycero-3-phosphocholine + Fatty acid (R02746, EC 3.1.1.5). Catalysed by lysophospholipase III: KGM_210892; phospholipase B1, membrane-associated: KGM_210216.
- sn-Glycero-3-phosphocholine => sn-Glycerol 3-phosphate + Choline. sn-Glycero-3-phosphocholine + H2O <=> Choline + sn-Glycerol 3-phosphate (R01030, EC 3.1.4.2). Catalysed by glycerophosphocholine phosphodiesterase GPCPD1: KGM_214218.
- sn-Glycerol 3-phosphate <=> Glycerone phosphate. sn-Glycerol 3-phosphate + NAD+ <=> Glycerone phosphate + NADH + H+ (R00842, EC 1.1.1.8). Catalysed by glycerol-3-phosphate dehydrogenase (NAD+): KGM_208883.
- Glycerone phosphate => Acylglycerone phosphate. Acyl-CoA + Glycerone phosphate <=> CoA + Acylglycerone phosphate (R01013, EC 2.3.1.42). Catalysed by glyceronephosphate O-acyltransferase: KGM_214639.
- 1-Acyl-sn-glycerol 3-phosphate => Phosphatidate. Phosphatidate + CoA <=> 1-Acyl-sn-glycerol 3-phosphate + Acyl-CoA (R02241, EC 2.3.1.51). Catalysed by lysophosphatidate acyltransferase: KGM_204495, KGM_204496, KGM_213118; lysophospholipid acyltransferase 1/2: KGM_204339; lysophosphatidic acid acyltransferase / lysophosphatidylinositol acyltransferase: KGM_215877.
- sn-Glycerol 3-phosphate <=> Glycerone phosphate. sn-Glycerol 3-phosphate + FAD <=> Glycerone phosphate + FADH2 (R00848, EC 1.1.5.3). Catalysed by glycerol-3-phosphate dehydrogenase: KGM_201301.
- sn-Glycerol 3-phosphate => 1-Acyl-sn-glycerol 3-phosphate. sn-Glycerol 3-phosphate + Acyl-CoA <=> 1-Acyl-sn-glycerol 3-phosphate + CoA (R00851, EC 2.3.1.15). Catalysed by glycerol-3-phosphate O-acyltransferase 1/2: KGM_204799B; glycerol-3-phosphate O-acyltransferase 3/4: KGM_214980, KGM_215431.
- Phosphatidylcholine => Phosphatidylserine. Phosphatidylcholine + L-Serine <=> Phosphatidylserine + Choline (R07377). Catalysed by phosphatidylserine synthase 1: KGM_214176.
- 2-Acyl-sn-glycero-3-phosphocholine => sn-Glycero-3-phosphocholine. 2-Acyl-sn-glycero-3-phosphocholine + H2O <=> sn-Glycero-3-phosphocholine + Fatty acid (R02747, EC 3.1.1.5). Catalysed by lysophospholipase II: KGM_211649; phospholipase B1, membrane-associated: KGM_210216.
- Phosphatidylethanolamine => Phosphatidate. Phosphatidylethanolamine + H2O <=> Ethanolamine + Phosphatidate (R02051, EC 3.1.4.4). Catalysed by phospholipase D3/4: KGM_205271.
- Phosphatidylethanolamine => Ethanolamine phosphate + 1,2-Diacyl-sn-glycerol. Phosphatidylethanolamine + H2O <=> 1,2-Diacyl-sn-glycerol + Ethanolamine phosphate (R02052, EC 3.1.4.62). Catalysed by sphingomyelin synthase / ceramide phosphoethanolamine synthase / phosphatidylethanolamine phospholipase C: KGM_215960; ceramide phosphoethanolamine synthase / phosphatidylethanolamine phospholipase C: KGM_207584.
- Ethanolamine phosphate => Acetaldehyde. Ethanolamine phosphate + H2O <=> Acetaldehyde + Ammonia + Orthophosphate (R00748, EC 4.2.3.2). Catalysed by ethanolamine-phosphate phospho-lyase: KGM_208998.
- Phosphatidylethanolamine => 1-Acyl-sn-glycero-3-phosphoethanolamine. Phosphatidylethanolamine + H2O <=> 1-Acyl-sn-glycero-3-phosphoethanolamine + Fatty acid (R02053, EC 3.1.1.4). Catalysed by secretory phospholipase A2: KGM_204125, KGM_207005, KGM_213368, KGM_216044; phospholipase B1, membrane-associated: KGM_210216; calcium-independent phospholipase A2: KGM_201937.
- 1-Acyl-sn-glycero-3-phosphoethanolamine => sn-Glycero-3-phosphoethanolamine. 1-Acyl-sn-glycero-3-phosphoethanolamine + H2O <=> Fatty acid + sn-Glycero-3-phosphoethanolamine (R03416, EC 3.1.1.5). Catalysed by phospholipase B1, membrane-associated: KGM_210216.
- sn-Glycero-3-phosphoethanolamine => Ethanolamine + sn-Glycerol 3-phosphate. sn-Glycero-3-phosphoethanolamine + H2O <=> Ethanolamine + sn-Glycerol 3-phosphate (R01470, EC 3.1.4.2). Catalysed by glycerophosphocholine phosphodiesterase GPCPD1: KGM_214218.
- 1-Acyl-sn-glycero-3-phosphoethanolamine => Phosphatidylethanolamine. Phosphatidylethanolamine + CoA <=> 1-Acyl-sn-glycero-3-phosphoethanolamine + Acyl-CoA (R04480, EC 2.3.1.23). Catalysed by lysophospholipid acyltransferase 5: KGM_212571; lysophospholipid acyltransferase 1/2: KGM_204339.
- 2-Acyl-sn-glycero-3-phosphoethanolamine => sn-Glycero-3-phosphoethanolamine. 2-Acyl-sn-glycero-3-phosphoethanolamine + H2O <=> Fatty acid + sn-Glycero-3-phosphoethanolamine (R03417, EC 3.1.1.5). Catalysed by lysophospholipase II: KGM_211649; phospholipase B1, membrane-associated: KGM_210216.
- CDP-diacylglycerol => Phosphatidylglycerophosphate. CDP-diacylglycerol + sn-Glycerol 3-phosphate <=> CMP + Phosphatidylglycerophosphate (R01801, EC 2.7.8.5). Catalysed by CDP-diacylglycerol---glycerol-3-phosphate 3-phosphatidyltransferase: KGM_203248.
- CDP-diacylglycerol + Phosphatidylglycerol => Cardiolipin. Phosphatidylglycerol + CDP-diacylglycerol <=> Cardiolipin + CMP (R02030, EC 2.7.8.41). Catalysed by cardiolipin synthase (CMP-forming): KGM_204202.
- Monolysocardiolipin => Cardiolipin. Acyl-CoA + Monolysocardiolipin <=> CoA + Cardiolipin (R09037, EC 2.3.1.-). Catalysed by monolysocardiolipin acyltransferase: KGM_210502.
- CDP-diacylglycerol => 1-Phosphatidyl-D-myo-inositol. CDP-diacylglycerol + myo-Inositol <=> CMP + 1-Phosphatidyl-D-myo-inositol (R01802, EC 2.7.8.11). Catalysed by CDP-diacylglycerol--inositol 3-phosphatidyltransferase: KGM_201781.
- 1-Acylglycerophosphoinositol => 1-Phosphatidyl-D-myo-inositol. Acyl-CoA + 1-Acylglycerophosphoinositol <=> CoA + 1-Phosphatidyl-D-myo-inositol (R09034, EC 2.3.1.-). Catalysed by lysophospholipid acyltransferase 7: KGM_203601, KGM_204546; lysophosphatidic acid acyltransferase / lysophosphatidylinositol acyltransferase: KGM_215877.
- 1-Acyl-sn-glycero-3-phosphoserine => Phosphatidylserine. Acyl-CoA + 1-Acyl-sn-glycero-3-phosphoserine <=> CoA + Phosphatidylserine (R09035, EC 2.3.1.-). Catalysed by lysophospholipid acyltransferase 5: KGM_212571; lysophospholipid acyltransferase 1/2: KGM_204339.
- 1-Acyl-sn-glycero-3-phosphoglycerol => Phosphatidylglycerol. Acyl-CoA + 1-Acyl-sn-glycero-3-phosphoglycerol <=> CoA + Phosphatidylglycerol (R09036, EC 2.3.1.-). Catalysed by lysophosphatidylcholine acyltransferase / lyso-PAF acetyltransferase: KGM_210321.

## Modules complete in this genome
- Phosphatidylethanolamine (PE) biosynthesis, ethanolamine => PE (M00092)
